# Caprolactam degradation - Trinickia caryophylli
KEGG pathway tcar00930
Organism: Trinickia caryophylli (Prokaryotes > Bacteria > Betaproteobacteria > Trinickia)
Projected from a reference pathway through KEGG orthologs, so not all of it need apply to this organism.
Class: Metabolism > Xenobiotics biodegradation and metabolism

[Reactions]
  epsilon-Caprolactone => 6-Hydroxyhexanoic acid. epsilon-Caprolactone + H2O <=> 6-Hydroxyhexanoic acid (R03751, EC 3.1.1.17, 3.1.1.83). Catalysed by gluconolactonase: U0034_25475; epsilon-lactone hydrolase: U0034_12455.
  5-Carboxy-2-pentenoyl-CoA => (3S)-3-Hydroxyadipyl-CoA. 5-Carboxy-2-pentenoyl-CoA + H2O <=> (3S)-3-Hydroxyadipyl-CoA (R06942, EC 4.2.1.17). Catalysed by enoyl-CoA hydratase: U0034_07040.
  Cyclohexyl isocyanide => N-Cyclohexylformamide. N-Cyclohexylformamide <=> Cyclohexyl isocyanide + H2O (R05771, EC 4.2.1.103). Catalysed by cyclohexyl-isocyanide hydratase: U0034_24060.
